# Phytohormone action > signalling peptides > NCRP (non-cysteine-rich-peptide) category > CIF-peptide activity > CIF/TWS1-peptide receptor (GSO)

Organism: Ceratophyllum demersum
Source: MapMan bin assignment (PLAZA 5.0)

Genes assigned to this bin (1):
- CDE02G3528

Identifier: 11.10.1.4.3
Parent bin: Phytohormone action > signalling peptides > NCRP (non-cysteine-rich-peptide) category > CIF-peptide activity
